Fructose and mannose metabolism - Kangiella sediminilitoris
KEGG pathway ksd00051
Organism: Kangiella sediminilitoris (Prokaryotes > Bacteria > other Gammaproteobacteria > Kangiella)
Derived from the reference map by orthology, which does not show that the pathway is active here.
Class: Metabolism > Carbohydrate metabolism

Reactions
D-Mannose 6-phosphate <=> D-Mannose 1-phosphate (R01818, EC 5.4.2.8). Catalysed by phosphomannomutase / phosphoglucomutase: KS2013_386.
D-Fructose 6-phosphate => D-Fructose 1,6-bisphosphate. ATP + D-Fructose 6-phosphate <=> ADP + D-Fructose 1,6-bisphosphate (R00756, EC 2.7.1.11). Catalysed by ATP-dependent phosphofructokinase / diphosphate-dependent phosphofructokinase: KS2013_1841.
D-Fructose 6-phosphate <=> D-Fructose 1,6-bisphosphate. Diphosphate + D-Fructose 6-phosphate <=> Orthophosphate + D-Fructose 1,6-bisphosphate (R00764, EC 2.7.1.90). Catalysed by ATP-dependent phosphofructokinase / diphosphate-dependent phosphofructokinase: KS2013_1841.
D-Fructose 1,6-bisphosphate <=> D-Glyceraldehyde 3-phosphate. D-Fructose 1,6-bisphosphate <=> Glycerone phosphate + D-Glyceraldehyde 3-phosphate (R01068, EC 4.1.2.13). Catalysed by fructose-bisphosphate aldolase, class II: KS2013_141.
D-Glyceraldehyde 3-phosphate <=> Glycerone phosphate (R01015, EC 5.3.1.1). Catalysed by triosephosphate isomerase (TIM): KS2013_261.
D-Fructose 1-phosphate <=> Glycerone phosphate + D-Glyceraldehyde (R02568, EC 4.1.2.13). Catalysed by fructose-bisphosphate aldolase, class II: KS2013_141.
